Organism: Puniceibacterium sediminis. Proteins placed by automatic annotation (unreviewed entries).

Member: phosphogluconate dehydratase (EC 4.2.1.12). Genes: edd (SAMN06265370_11180, A0A238XGP6)
  6-phospho-D-gluconate = 2-dehydro-3-deoxy-6-phospho-D-gluconate + H2O [RHEA:17277]

Pathway: Entner-Doudoroff pathway (carbohydrate metabolism) in Puniceibacterium sediminis.
